Alternative pathway of fetal androgen synthesis
Canis familiaris pathway, WikiPathways WP4524
This pathway was inferred from Homo sapiens pathway WP4524.gpml (WP4524_r140870) with a 81.0% conversion rate.
Classified as: altered steroid biosynthetic pathway; steroid hormone metabolic pathway; altered isoprenoid biosynthetic pathway; steroid metabolic pathway; steroid hormone biosynthetic pathway; cholesterol metabolic pathway; testosterone biosynthetic pathway; steroid inherited metabolic disorder; disease pathway

The development of sexual organs in humans is still not completely understood at the molecular level, controlled through the chromosomal difference between men and women. Steroids related to sexual development can have a temporary or permanent effects. Androgens are the leading compounds differentiating between (among other sexual organs) the internal and external genitalia of men.
Next to the classical pathway of androgen synthesis (see WP4523), alternative pathways are known, which make use of either selective expression patterns of isoenzymes or alternate enzymes. As an alternative, a so called 'backdoor pathway', which can create dihydrotestosterone (DHT), skipping testosterone. Several enzymes between the classical and backdoor pathway are shared, however the later one utilizes one unique enzyme, 3-alpha hydroxysteroid dehydrogenase 3 (gene: AKR1C2). Even though the relevance of this backdoor pathway for humans is not completely clear yet, mutations in the human AKR1C2 gene can lead to disordered sexual differentiation. This finding would indicate that both the classical and the alternative pathway are needed for normal development of male genitalia in humans.
For more information on androgens, see Hiort 2013 ), and for more information on the disease linked to this pathway, please visit Chapter 37 of the book of Blau (ISBN 3642403360 (978-3642403361)).

Interactions:
- CYP17A1 {Ox} modifies CYP17A1 {R} (catalysed by POR; Rhea 24041; PMID 19661994)
- Cholesterol => Pregnenolone (catalysed by CYP11A1:STAR complex; Rhea 35740; PMID 1238395, 21159775, 21636783, 7217084)
- Pregnenolone => 17-Hydroxypregnenolone (catalysed by CYP17A1 {R}; Rhea 50237; PMID 26668369, 9452426, 19661994, 11329262)
- Pregnenolone => Progesterone (catalysed by HSD3B2; Rhea 24077)
- 17-Hydroxypregnenolone => DHEA (catalysed by Cytb5:CYP17A1 {R} complex; Rhea 50245; PMID 26668369, 26587646, 26976652, 27339894)
- 17-Hydroxypregnenolone => 17-hydroxyprogesterone (catalysed by HSD3B2; Rhea 24077; Specific Rhea for this reaction is not available at the moment; added Rhea for compounds classes reaction)
- DHEA => Androstenedione (catalysed by HSD3B2)
- Androstenedione => Testosterone (catalysed by 17-beta-HSD3; linked disease: 17-beta-hydroxysteroid dehydrogenase deficiency; Rhea 14983; PMID 10998348, 25577493, 16216911)
- Androstenedione => Androstanedione (Rhea 50817; PMID 26855069)
- Testosterone => Dihydrotestosterone (DHT) (catalysed by SRD5A2; linked disease: 5-alpha-reductase type II deficiency; Rhea 50822; PMID 2339109, 26855069, 10898110)
- Androstanedione + NAD+ => Dihydrotestosterone (DHT) + NADH (Rhea 41993; PMID 11294878, 12917011)
- Androstanedione + NADP+ => Dihydrotestosterone (DHT) + NADPH (Rhea 42121; PMID 10998348, 16216911, 25577493)
- 17-hydroxyprogesterone => Androstenedione (catalysed by CYP17A1 {R}; Rhea 14754; PMID 26668369, 17386955, 18707589)
- 17-hydroxyprogesterone => Androstenedione (catalysed by CYP17A1 {R}; dashed line)
- 17-hydroxyprogesterone => 17-hydroxydihydroprogesterone (catalysed by SRD5A2; **No Rhea available)
- 17-hydroxydihydroprogesterone => 17-hydroxyallopregnanolone + 46,XY sex reversal 8 (catalysed by AKR1C2/4; **No Rhea available)
- 17-hydroxyallopregnanolone => Androsterone (catalysed by (POR, CYP17A1); **No Rhea available)
- Androsterone + NADP+ => Androstanedione + NADPH (catalysed by AKR1C2; linked disease: 3-alpha-hydroxysteroid dehydrogenase deficiency; Rhea 20378; PMID 10998348)
- Androsterone + NAD+ => Androstanedione + NADH (catalysed by AKR1C2; linked disease: 3-alpha-hydroxysteroid dehydrogenase deficiency; Rhea 20382; PMID 10998348, 11294878, 11360992)
- Androsterone => Androstanediol (catalysed by 17-beta-HSD; linked disease: 17-beta-hydroxysteroid dehydrogenase deficiency; **No Rhea available)
- Androstanediol => Dihydrotestosterone (DHT) (catalysed by HSD17B6:AKR1C4 complex)
- Progesterone => 17-hydroxyprogesterone (catalysed by CYP17A1 {R}; Rhea 46309; PMID 26668369, 14640697, 21586563, 9452426)
- Progesterone => Androst-4-ene- 3,17-dione (catalysed by CYP17A1 {R}; Rhea 14754)
- CYP17A1 -> 17,20-lyase deficiency (dashed line)
- (POR, CYP17A1) -> P450 oxidoreductase deficiency (dashed line)
- AKR1C4 -> 3-alpha-hydroxysteroid dehydrogenase deficiency (dashed line)

Genes and proteins (8): CYP11A1, Cytb5, HSD3B2, STAR, SRD5A2, CYP17A1, HSD17B6, POR

Metabolites: Dihydrotestosterone (DHT), Pregnenolone, Androsterone, 17-hydroxyallopregnanolone, DHEA, 17-Hydroxypregnenolone, 17-hydroxyprogesterone, NADP+, 17-hydroxydihydroprogesterone, NADPH, Androstanedione, Androstenedione, Androst-4-ene- 3,17-dione, Progesterone, Cholesterol, NAD+, Testosterone, Androstanediol, NADH

Notes on components:
- HSD3B2: Aka HSD3B2; 3 beta-hydroxysteroid dehydrogenase type II
- AKR1C2: Responsible protein found through Rhea (not part of Blau book)
- POR: Function:"This enzyme is required for electron transfer from NADP to cytochrome P450 in microsomes" [https://www.uniprot.org/uniprot/P16435]
- CYP17A1 {R}: Function:"Conversion of pregnenolone and progesterone to their 17-alpha-hydroxylated products and subsequently to dehydroepiandrosterone (DHEA) and androstenedione. Catalyzes both the 17-alpha-hydroxylation and the 17,20-lyase reaction. Involved in sexual development during fetal life and at puberty" [https://www.uniprot.org/uniprot/P05093]
Literature for components:
- Dihydrotestosterone (DHT): PMID 164477
- CYP11A1: PMID 7217084, 21159775
- Cytb5: PMID 26587646, 9452426
- SRD5A2: PMID 23800242
- 17-hydroxyprogesterone: PMID 26668369
- Androstenedione: PMID 26668369
- Testosterone: PMID 164477
- 17-beta-HSD3: PMID 16216911, 25577493
- CYP17A1 {R}: PMID 26668369, 26587646, 9452426
- CYP17A1 {R}: PMID 18707589
- CYP17A1 {R}: PMID 17386955, 18707589
References:
- Kolar NW et al. (2007) Functional expression and characterisation of human cytochrome P45017alpha in Pichia pastoris. J Biotechnol. PMID 17386955
- Sandee D et al. (2011) High-yield expression of a catalytically active membrane-bound protein: human P450 oxidoreductase. Endocrinology. PMID 21586563
- Engeli RT et al. . PMID 26545797
- Bhatt MR et al. (2017) Role of cytochrome b5 in the modulation of the enzymatic activities of cytochrome P450 17α-hydroxylase/17,20-lyase (P450 17A1). J Steroid Biochem Mol Biol. PMID 26976652
- Strushkevich N et al. (2011) Structural basis for pregnenolone biosynthesis by the mitochondrial monooxygenase system. Proc Natl Acad Sci U S A. PMID 21636783
- Penning TM et al. (2000) Human 3alpha-hydroxysteroid dehydrogenase isoforms (AKR1C1-AKR1C4) of the aldo-keto reductase superfamily: functional plasticity and tissue distribution reveals roles in the inactivation and formation of male and female sex hormones. Biochem J. PMID 10998348
- Moore RJ et al. (1975) Diminished 5alpha-reductase activity in extracts of fibroblasts cultured from patients with familial incomplete male pseudohermaphroditism, type 2. J Biol Chem. PMID 240819
- Mast N et al. (2003) Broad substrate specificity of human cytochrome P450 46A1 which initiates cholesterol degradation in the brain. Biochemistry. PMID 14640697
- Chetyrkin SV et al. (2001) Further characterization of human microsomal 3alpha-hydroxysteroid dehydrogenase. Arch Biochem Biophys. PMID 11360992
- Mast N et al. (2011) Structural basis for three-step sequential catalysis by the cholesterol side chain cleavage enzyme CYP11A1. J Biol Chem. PMID 21159775
- Chetyrkin SV et al. (2001) Characterization of a novel type of human microsomal 3alpha -hydroxysteroid dehydrogenase: unique tissue distribution and catalytic properties. J Biol Chem. PMID 11294878
- Mak PJ et al. (2015) Unveiling the crucial intermediates in androgen production. Proc Natl Acad Sci U S A. PMID 26668369
- Munro AW et al. (2001) Determination of the redox properties of human NADPH-cytochrome P450 reductase. Biochemistry. PMID 11329262
- Mindnich R et al. (2005) Androgen metabolism via 17beta-hydroxysteroid dehydrogenase type 3 in mammalian and non-mammalian vertebrates: comparison of the human and the zebrafish enzyme. J Mol Endocrinol. PMID 16216911
- Burstein S et al. (1975) Mass spectrometric study of the enzymatic conversion of cholesterol to (22R)-22-hydroxycholesterol, (20R,22R)-20,22-dihydroxycholesterol, and pregnenolone, and of (22R)-22-hydroxycholesterol to the lgycol and pregnenolone in bovine adrenocortical preparations. Mode of oxygen incorporation. J Biol Chem. PMID 1238395
- Makridakis NM et al. (2000) Biochemical and pharmacogenetic dissection of human steroid 5 alpha-reductase type II. Pharmacogenetics. PMID 10898110
- Simonov AN et al. (2015) Mechanistic Scrutiny Identifies a Kinetic Role for Cytochrome b5 Regulation of Human Cytochrome P450c17 (CYP17A1, P450 17A1). PLoS One. PMID 26587646
- Andersson S et al. (1990) Structural and biochemical properties of cloned and expressed human and rat steroid 5 alpha-reductases. Proc Natl Acad Sci U S A. PMID 2339109
- Auchus RJ et al. (1998) Cytochrome b5 augments the 17,20-lyase activity of human P450c17 without direct electron transfer. J Biol Chem. PMID 9452426
- Weber S et al. (2015) Aldo-keto Reductase 1B15 (AKR1B15): a mitochondrial human aldo-keto reductase with activity toward steroids and 3-keto-acyl-CoA conjugates. J Biol Chem. PMID 25577493
- Yoshimoto FK et al. (2016) Mechanism of 17α,20-Lyase and New Hydroxylation Reactions of Human Cytochrome P450 17A1: 18O LABELING AND OXYGEN SURROGATE EVIDENCE FOR A ROLE OF A PERFERRYL OXYGEN. J Biol Chem. PMID 27339894
- Geissler WM et al. (1994) Male pseudohermaphroditism caused by mutations of testicular 17 beta-hydroxysteroid dehydrogenase 3. Nat Genet. PMID 8075637
- Guengerich FP et al. (2009) Measurement of cytochrome P450 and NADPH-cytochrome P450 reductase. Nat Protoc. PMID 19661994
- Wilson JD (1975) Dihydrotestosterone formation in cultured human fibroblasts. Comparison of cells from normal subjects and patients with familial incomplete male pseudohermaphroditism, Type 2. J Biol Chem. PMID 1123350
- Pechurskaya TA et al. (2008) Engineering, expression, and purification of "soluble" human cytochrome P45017alpha and its functional characterization. Biochemistry (Mosc). PMID 18707589
- Fouad Mansour M et al. (2016) Characterization of 5α-reductase activity and isoenzymes in human abdominal adipose tissues. J Steroid Biochem Mol Biol. PMID 26855069
- Hiort O (2013) The differential role of androgens in early human sex development. BMC Med. PMID 23800242
- Blau, Nenad et al. (2014) Physician's Guide to the Diagnosis, Treatment, and Follow-Up of Inherited Metabolic Diseases ISBN 978-3-642-40337-8. ISBN 9783642403361
- Flück CE et al. (2011) Why boys will be boys: two pathways of fetal testicular androgen biosynthesis are needed for male sexual differentiation. Am J Hum Genet. PMID 21802064
- Shafqat N et al. (2003) Expanded substrate screenings of human and Drosophila type 10 17beta-hydroxysteroid dehydrogenases (HSDs) reveal multiple specificities in bile acid and steroid hormone metabolism: characterization of multifunctional 3alpha/7alpha/7beta/17beta/20beta/21-HSD. Biochem J. PMID 12917011
- Hanukoglu I et al. (1981) Adrenal mitochondrial cytochrome P-450scc. Cholesterol and adrenodoxin interactions at equilibrium and during turnover. J Biol Chem. PMID 7217084
- Goldstein JL et al. (1975) Genetic and hormonal control of male sexual differentiation. J Cell Physiol. PMID 164477